Predicted complex ARHGDIB-CYP3A43-EGFL8
Organism: Homo sapiens
Complex Portal accession: CPX-12620

Components:
- ARHGDIB (Rho GDP-dissociation inhibitor 2, UniProt P52566)
- EGFL8 (Epidermal growth factor-like protein 8, UniProt Q99944)
- CYP3A43 (Cytochrome P450 3A43, UniProt Q9HB55)

hu.MAP: huMAP3_06009.1
Evidence: machine learning method evidence used in automatic assertion (ECO:0008004)